Organism: Pontixanthobacter rizhaonensis. Proteins placed by automatic annotation (unreviewed entries).

Sub-pathway: L-isoleucine from 2-oxobutanoate
Step 1 of 4: acetolactate synthase (EC 2.2.1.6). Genes: ilvB (HKD42_04460, A0A848QJP8), ilvN (HKD42_04455, A0A848QKT5)
  2 pyruvate + H(+) = (2S)-2-acetolactate + CO2 [RHEA:25249]
Step 2 of 4: ketol-acid reductoisomerase (NADP(+)) (EC 1.1.1.86); ketol-acid reductoisomerase [NAD(P)(+)] (EC 1.1.1.383). Genes: ilvC (HKD42_04450, A0A848QFF4)
  (2R)-2,3-dihydroxy-3-methylbutanoate + NADP(+) = (2S)-2-acetolactate + NADPH + H(+) [RHEA:22068]
  (2R,3R)-2,3-dihydroxy-3-methylpentanoate + NADP(+) = (S)-2-ethyl-2-hydroxy-3-oxobutanoate + NADPH + H(+) [RHEA:13493]
Step 3 of 4: dihydroxy-acid dehydratase (EC 4.2.1.9). Genes: ilvD (HKD42_05755, A0A848QR24)
  (2R,3R)-2,3-dihydroxy-3-methylpentanoate = (S)-3-methyl-2-oxopentanoate + H2O [RHEA:27694]
  (2R)-2,3-dihydroxy-3-methylbutanoate = 3-methyl-2-oxobutanoate + H2O [RHEA:24809]
Step 4 of 4: branched-chain-amino-acid transaminase (EC 2.6.1.42). Genes: HKD42_07030 (A0A848QLT9)
  L-valine + 2-oxoglutarate = 3-methyl-2-oxobutanoate + L-glutamate [RHEA:24813]
  L-leucine + 2-oxoglutarate = 4-methyl-2-oxopentanoate + L-glutamate [RHEA:18321]
  L-isoleucine + 2-oxoglutarate = (S)-3-methyl-2-oxopentanoate + L-glutamate [RHEA:24801]

Pathway: L-isoleucine biosynthesis (amino-acid biosynthesis) in Pontixanthobacter rizhaonensis.
